Aeromonas salmonicida subsp. salmonicida 01-B526

Carbohydrate-active enzymes of this genome, by CAZy family (locus or protein name [GenBank protein]).
Taxonomy ID: 1076135
Lineage: cellular organisms; Bacteria; Pseudomonadati; Pseudomonadota; Gammaproteobacteria; Aeromonadales; Aeromonadaceae; Aeromonas; Aeromonas salmonicida; Aeromonas salmonicida subsp. salmonicida
Glycoside Hydrolases (GH) in 46 proteins; GlycosylTransferases (GT) in 41 proteins; Carbohydrate Esterases (CE) in 4 proteins; Auxiliary Activitys (AA) in 1 proteins; Carbohydrate-Binding Modules (CBM) in 16 proteins

GH1 (1): C5P03_02385 [AYO61805.1]
GH3 (1): C5P03_12745 [AYO63574.1]
GH4 (1): C5P03_21825 [AYO65156.1]
GH9 (1): C5P03_15930 [AYO64136.1]
GH13 (5): C5P03_02420 (TreC) [AYO61811.1]; C5P03_05775 [AYO62386.1]; C5P03_06495 [AYO62506.1]; C5P03_17695 [AYO64433.1]; C5P03_19650 [AYO64780.1]
GH19+CBM5 (1): C5P03_10705 [AYO63239.1]
GH20 (3): C5P03_15940 [AYO64138.1]; C5P03_14605 [AYO63910.1]; C5P03_14490 [AYO63893.1]
GH23 (7): C5P03_06490 [AYO65309.1]; C5P03_12980 [AYO63613.1]; C5P03_01925 [AYO65274.1]; C5P03_02550 [AYO65283.1]; C5P03_14335 [AYO65406.1]; C5P03_20270 [AYO64888.1]; C5P03_11565 [AYO63372.1]
GH23+CBM50+CBM50+CBM50 (1): C5P03_14305 [AYO63860.1]
GH24 (2): C5P03_11215 [AYO63318.1]; C5P03_13450 [AYO63698.1]
GH42 (1): C5P03_11910 [AYO63436.1]
GH53 (3): C5P03_11960 [AYO63445.1]; C5P03_11915 [AYO63437.1]; C5P03_11965 [AYO63446.1]
GH73 (1): C5P03_07555 [AYO62687.1]
GH77 (1): C5P03_03825 [AYO62047.1]
GH84 (1): C5P03_14855 [AYO63955.1]
GH102 (1): C5P03_09770 [AYO63075.1]
GH103 (2): C5P03_10820 [AYO63259.1]; C5P03_14425 [AYO63880.1]
GH104 (2): C5P03_18950 [AYO64659.1]; C5P03_07950 [AYO62749.1]
GHnc (3): C5P03_03030 [AYO61918.1]; C5P03_03480 [AYO62000.1]; C5P03_10300 (MltG) [AYO65361.1]
GT1 (2): C5P03_17445 [AYO64396.1]; C5P03_05155 [AYO62271.1]
GT2 (7): C5P03_07305 [AYO62646.1]; C5P03_16960 [AYO64314.1]; C5P03_03040 [AYO61919.1]; C5P03_03060 (PgaC) [AYO61922.1]; C5P03_04600 [AYO62175.1]; C5P03_21545 [AYO65490.1]; C5P03_06115 [AYO62440.1]
GT4 (4): C5P03_14540 [AYO63900.1]; C5P03_07345 [AYO62651.1]; C5P03_00475 [AYO61470.1]; C5P03_07350 (fragment) [AYO62652.1]
GT4+CE4 (1): C5P03_00480 [AYO61471.1]
GT4+GT2 (1): C5P03_07265 (fragment) [AYO62638.1]
GT5 (1): C5P03_02475 [AYO61816.1]
GT8 (1): C5P03_00775 [AYO61524.1]
GT9 (5): C5P03_21550 [AYO65106.1]; C5P03_00200 [AYO61435.1]; C5P03_00495 [AYO61474.1]; C5P03_21540 (WaaF) [AYO65105.1]; C5P03_00500 [AYO61475.1]
GT19 (1): C5P03_16145 [AYO64173.1]
GT25 (1): C5P03_00490 [AYO61473.1]
GT28 (1): C5P03_01980 (MurG) [AYO61737.1]
GT30 (1): C5P03_21535 [AYO65104.1]
GT35 (1): C5P03_11450 [AYO63353.1]
GT51 (4): C5P03_13685 (PbpC) [AYO63742.1]; C5P03_05645 [AYO62361.1]; C5P03_03960 (MrcB) [AYO62071.1]; C5P03_10850 [AYO63264.1]
GT83 (1): C5P03_16975 [AYO64316.1]
GT84+GH189+GH94 (1): C5P03_16480 [AYO64234.1]
GT104 (1): C5P03_05480 (EarP) [AYO62330.1]
GT119 (2): C5P03_01975 [AYO61736.1]; C5P03_05345 [AYO62303.1]
GT121 (1): C5P03_00485 [AYO61472.1]
GTnc (3): C5P03_06105 [AYO62438.1]; C5P03_07275 [AYO62640.1]; C5P03_00730 (PseG) [AYO61516.1]
CE9 (1): C5P03_14505 [AYO63896.1]
CE11 (1): C5P03_02005 (LpxC) [AYO61741.1]
CEnc (1): C5P03_14535 [AYO65408.1]
AA10+CBM73 (1): C5P03_03015 [AYO61915.1]
CBM5+GH19+CBM73 (1): C5P03_17020 [AYO65433.1]
CBM34+GH13 (1): C5P03_00800 [AYO61527.1]
CBM41+CBM48+GH13 (1): C5P03_03140 [AYO61934.1]
CBM48+GH13 (2): C5P03_03835 (GlgX) [AYO62049.1]; C5P03_03830 [AYO62048.1]
CBM50 (2): C5P03_17275 [AYO64366.1]; C5P03_21120 [AYO65035.1]
CBM50+CBM50 (1): C5P03_17755 [AYO64443.1]
CBM73+GH18+CBM5 (1): C5P03_04390 [AYO65298.1]
CBMnc (1): C5P03_03350 [AYO61975.1]